Protein lipoylation via exogenous pathway in Gasterosteus aculeatus aculeatus

Class: Protein modification. Proteins placed by automatic annotation (unreviewed entries).

Other members. Genes: ENSGACG00000010553.2 (G3P8N6)
